1,2-propanediol degradation in Paenibacillus hemerocallicola

Class: Polyol metabolism. Proteins placed by automatic annotation (unreviewed entries).

Member: phosphate propanoyltransferase (EC 2.3.1.222). Genes: FE784_10990 (A0A5C4TAT3)
  propanoyl-CoA + phosphate = propanoyl phosphate + CoA [RHEA:28046]
